A KEGG organism pathway
Organism: Poecilia reticulata (guppy) (Eukaryotes > Animals > Fishes > other Teleostei)
The steps and any description are KEGG's general ones. This genome's genes are matched to them by orthology.

[Interactions and regulation (reference wiring, genes placed by orthology)]
egfra/103456976 [EGFR] activates shc1.
shc1 activates sos2/sos1.
sos2/sos1 activates kras/103469088 [KRAS].
kras/103469088 [KRAS] activates braf.
braf binds ywhaqb group (ywhaqb, ywhaba, ywhaz, 103467546 [YWHAB_Q_Z], 103478834 [YWHAB_Q_Z]).
braf phosphorylates map2k1.
map2k1 phosphorylates mapk3/mapk1.
mapk3/mapk1 inhibits cica/cicb, tle3b group (tle3b, tle2b, tle2a, tle3a, 103469968 [GRO], 103470201 [GRO]) and etv6/etv7 by phosphorylation.
mapk3/mapk1 phosphorylates ets1/103480196 [ETS1].
ets1/103480196 [ETS1] induces expression of prox1a/prox3/103457567 [PROX1].
tle3b group represses expression of nr2e1.
cica/cicb represses expression of nr2e1.
etv6/etv7 represses expression of prox1a/prox3/103457567 [PROX1].
rasa1a inhibits kras/103469088 [KRAS].
ptpn11b/ptpn11a activates grb2b.
grb2b activates sos2/sos1.
spry2 inhibits grb2b.
spry2 activates rasa3.
rasa3 inhibits kras/103469088 [KRAS].
ppp2cab/ppp2cb/103471193 [PPP2C] dephosphorylates ksr2 and braf.
ksr2 binds ywhaqb group.
cnksr2a/103470921 [CNKSR2]/103475861 [CNKSR2] activates braf.
cnksr2a/103470921 [CNKSR2]/103475861 [CNKSR2] binds samd10b group (samd10b, samd10a, samd12, 103457267 [SAMD10_12]).
ipo7 activates mapk3/mapk1.
xpo1a/xpo1b inhibits etv6/etv7.
siah1 binds tbl1x/tbl1xr1a/tbl1xr1b.
siah1 activates ube2d3 group (ube2d3, ube2d4, ube2d2, ube2d2l, 103476725 [UBE2D]).
frk phosphorylates dok2.
src/103464669 [SRC] phosphorylates dok2.
tec phosphorylates dok2.
rreb1a inhibits jun.
jun induces expression of bmp4, pfn1/pfn2b/103479056 [PFN] and dusp10.
dusp10 inhibits mapk9 group (mapk9, mapk10, mapk8a, mapk8b) by dephosphorylation.
mapk9 group phosphorylates jun.
mapk9 group inhibits etv6/etv7 by phosphorylation.
etv6/etv7 represses expression of bmp4, pfn1/pfn2b/103479056 [PFN] and dusp10.
rac1b/103481975 [RAC1]/103481976 [RAC1] activates tnikb/tnika and map3k9.
tnikb/tnika phosphorylates map3k9 and map3k7/103458953 [MAP3K7].
tnikb/tnika binds traf6.
traf6 binds map3k7/103458953 [MAP3K7].
map3k7/103458953 [MAP3K7] phosphorylates map2k7 and map2k4a/map2k4b.
map2k4a/map2k4b phosphorylates mapk9 group.
map2k7 phosphorylates mapk9 group.
map3k9 phosphorylates map2k7.
ppm1ba/ppm1bb inhibits map3k9 and map3k7/103458953 [MAP3K7] by dephosphorylation.
strn3 group (strn3, strn4, 103472140 [STRN1_3_4], 103477273 [STRN1_3_4]) binds mapk9 group, map2k7 and jun.
cyld group (cyld, cyldl, cyld2, cyld3) activates traf6.
tab2 binds traf6 and map3k7/103458953 [MAP3K7].
bmp4 activates bmpr1ba/bmpr1bb.
bmpr1ba/bmpr1bb acts indirectly on mapk12b group (mapk12b, mapk11, mapk14b, mapk12a, mapk13, mapk14a, 103466877 [P38]).
mapk12b group phosphorylates atf2 and mef2aa.
mapk12b group indirectly induces expression of tbx2b/103475881 [TBX2].
atf2 induces expression of duox.
mef2aa induces expression of sod2.

[Genes]
ets1 (103474760): protein C-ets-1 isoform X1 [K02678]
103480196: protein C-ets-2-like isoform X1 [K02678]
sos2 (103458478): son of sevenless homolog 2 [K03099]
sos2 (103461060): son of sevenless [K03099]
sos1 (103471606): son of sevenless homolog 1 [K03099]
traf6 (103462724): TNF receptor-associated factor 6 [K03175; EC 2.3.2.27]
etv6 (103459695): transcription factor ETV6 isoform X1 [K03211]
etv7 (103467427): transcription factor ETV7 isoform X1 [K03211]
rasa1a (103470445): Ras GTPase-activating protein 1 [K04352]
103456976: melanoma receptor tyrosine-protein kinase [K04361; EC 2.7.10.1]
egfra (103479868): epidermal growth factor receptor [K04361; EC 2.7.10.1]
grb2b (103468398): growth factor receptor-bound protein 2 [K04364]
braf (103459555): serine/threonine-protein kinase B-raf [K04365; EC 2.7.11.1]
map2k1 (103466546): dual specificity mitogen-activated protein kinase kinase 1 [K04368; EC 2.7.12.2]
mapk3 (103469111): mitogen-activated protein kinase 1 [K04371; EC 2.7.11.24]
mapk1 (103470721): mitogen-activated protein kinase 1 [K04371; EC 2.7.11.24]
ppp2cab (103459981): serine/threonine-protein phosphatase 2A catalytic subunit alpha isoform [K04382; EC 3.1.3.16]
ppp2cb (103470779): serine/threonine-protein phosphatase 2A catalytic subunit beta isoform isoform X2 [K04382; EC 3.1.3.16]
103471193: serine/threonine-protein phosphatase 2A catalytic subunit beta isoform-like [K04382; EC 3.1.3.16]
rac1b (103469217): ras-related C3 botulinum toxin substrate 1 [K04392]
103481975: ras-related C3 botulinum toxin substrate 1-like isoform X1 [K04392]
103481976: ras-related C3 botulinum toxin substrate 1-like isoform X1 [K04392]
tab2 (103458018): TAK1-binding protein 2 [K04404]
map3k9 (103458299): mitogen-activated protein kinase kinase kinase 9 isoform X1 [K04417; EC 2.7.11.25]
map3k5 (103457283): mitogen-activated protein kinase kinase kinase 5 [K04426; EC 2.7.11.25]
103477798: mitogen-activated protein kinase kinase kinase 5-like [K04426; EC 2.7.11.25]
map3k7 (103457977): mitogen-activated protein kinase kinase kinase 7 isoform X1 [K04427; EC 2.7.11.25]
103458953: mitogen-activated protein kinase kinase kinase 7-like [K04427; EC 2.7.11.25]
map3k4 (103477032): mitogen-activated protein kinase kinase kinase 4 isoform X1 [K04428; EC 2.7.11.25]
map2k4a (103469437): dual specificity mitogen-activated protein kinase kinase 4 isoform X1 [K04430; EC 2.7.12.2]
map2k4b (103481917): dual specificity mitogen-activated protein kinase kinase 4 isoform X1 [K04430; EC 2.7.12.2]
map2k7 (103467648): dual specificity mitogen-activated protein kinase kinase 7 isoform X1 [K04431; EC 2.7.12.2]
mapk9 (103471253): mitogen-activated protein kinase 9 isoform X2 [K04440; EC 2.7.11.24]
mapk10 (103473893): mitogen-activated protein kinase 10 isoform X1 [K04440; EC 2.7.11.24]
mapk8a (103476945): mitogen-activated protein kinase 8 isoform X1 [K04440; EC 2.7.11.24]
mapk8b (103482024): mitogen-activated protein kinase 8 isoform X2 [K04440; EC 2.7.11.24]
mapk12b (103459704): mitogen-activated protein kinase 12-like isoform X1 [K04441; EC 2.7.11.24]
mapk11 (103459765): mitogen-activated protein kinase 11-like [K04441; EC 2.7.11.24]
mapk14b (103464907): mitogen-activated protein kinase 14A isoform X1 [K04441; EC 2.7.11.24]
mapk12a (103466203): mitogen-activated protein kinase 12 [K04441; EC 2.7.11.24]
103466877: mitogen-activated protein kinase 14A-like [K04441; EC 2.7.11.24]
mapk13 (103467000): mitogen-activated protein kinase 13 [K04441; EC 2.7.11.24]
mapk14a (103467285): mitogen-activated protein kinase 14A-like [K04441; EC 2.7.11.24]
jun (103463760): transcription factor Jun [K04448]
jun (103478989): transcription factor AP-1 [K04448]
atf2 (103458305): cyclic AMP-dependent transcription factor ATF-2 isoform X1 [K04450]
ppm1ba (103476408): protein phosphatase 1B isoform X1 [K04461; EC 3.1.3.16]
ppm1bb (103481540): protein phosphatase 1B-like isoform X1 [K04461; EC 3.1.3.16]
tle3b (103462115): transducin-like enhancer protein 3 isoform X1 [K04497]
tle2b (103463550): transducin-like enhancer protein 4 isoform X1 [K04497]
tle2a (103463552): transducin-like enhancer protein 1 isoform X1 [K04497]
tle3a (103466531): protein groucho-2 isoform X1 [K04497]
103469968: transducin-like enhancer protein 4 isoform X1 [K04497]
103470201: transducin-like enhancer protein 1 isoform X1 [K04497]
siah1 (103466759): E3 ubiquitin-protein ligase SIAH1 isoform X1 [K04506; EC 2.3.2.27]
tbl1x (103459281): F-box-like/WD repeat-containing protein TBL1X [K04508]
tbl1xr1a (103464022): F-box-like/WD repeat-containing protein TBL1XR1 [K04508]
tbl1xr1b (103479069): F-box-like/WD repeat-containing protein TBL1XR1 [K04508]
sod2 (103457481): superoxide dismutase [Mn], mitochondrial [K04564; EC 1.15.1.1]
bmp4 (103458754): bone morphogenetic protein 4 [K04662]
103464669: proto-oncogene tyrosine-protein kinase Src isoform X1 [K05704; EC 2.7.10.2]
src (103467856): proto-oncogene tyrosine-protein kinase Src-like isoform X1 [K05704; EC 2.7.10.2]
pfn1 (103460828): profilin-1 [K05759]
pfn2b (103463469): profilin-2-like isoform X1 [K05759]
103479056: profilin-2-like isoform X2 [K05759]
shc1 (103478162): SHC-transforming protein 1 isoform X1 [K06279]
ube2d3 (103458199): ubiquitin-conjugating enzyme E2 D3 isoform X1 [K06689; EC 2.3.2.23]
ube2d4 (103470542): ubiquitin-conjugating enzyme E2 D4 isoform X1 [K06689; EC 2.3.2.23]
ube2d2 (103471054): ubiquitin-conjugating enzyme E2 D2 [K06689; EC 2.3.2.23]
ube2d2l (103471799): ubiquitin-conjugating enzyme E2 2-like isoform X1 [K06689; EC 2.3.2.23]
103476725: ubiquitin-conjugating enzyme E2 D2-like [K06689; EC 2.3.2.23]
ptpn11b (103467098): tyrosine-protein phosphatase non-receptor type 11-like [K07293; EC 3.1.3.48]
ptpn11a (103473239): tyrosine-protein phosphatase non-receptor type 11 [K07293; EC 3.1.3.48]
tec (103480903): tyrosine-protein kinase Tec [K07364; EC 2.7.10.2]
kras (103466102): GTPase KRas isoform X1 [K07827]
103469088: GTPase HRas-like [K07827]
nr2e1 (103457485): nuclear receptor subfamily 2 group E member 1 [K08545]
cyld (103462649): ubiquitin carboxyl-terminal hydrolase CYLD isoform X1 [K08601; EC 3.4.19.12]
cyldl (103463417): ubiquitin carboxyl-terminal hydrolase CYLD-like [K08601; EC 3.4.19.12]
cyld2 (103465561): ubiquitin carboxyl-terminal hydrolase CYLD-like [K08601; EC 3.4.19.12]
cyld3 (103480376): ubiquitin carboxyl-terminal hydrolase CYLD-like isoform X1 [K08601; EC 3.4.19.12]
tnikb (103457030): TRAF2 and NCK-interacting protein kinase-like [K08840; EC 2.7.11.1]
tnika (103458416): traf2 and NCK-interacting protein kinase-like isoform X1 [K08840; EC 2.7.11.1]
frk (103458002): tyrosine-protein kinase FRK [K08892; EC 2.7.10.2]
mef2aa (103466650): myocyte enhancer factor 2aa isoform X1 [K09260]
tbx2b (103474331): T-box transcription factor TBX2b isoform X1 [K10176]
103475881: T-box transcription factor TBX2b-like [K10176]
rasa3 (103461964): Ras GTPase-activating protein 3 [K12380]
duox (103466440): dual oxidase 1 [K13411; EC 1.6.3.1, 1.11.1.-]
bmpr1ba (103470230): bone morphogenetic protein receptor type-1B [K13578; EC 2.7.11.30]
bmpr1bb (103473770): bone morphogenetic protein receptor type-1B-like [K13578; EC 2.7.11.30]
xpo1a (103469967): exportin-1 [K14290]
xpo1b (103477318): exportin-1 isoform X1 [K14290]
ywhaqb (103458870): 14-3-3 protein theta [K16197]
ywhaba (103464293): 14-3-3 protein beta/alpha-1 [K16197]
103467546: 14-3-3 protein beta/alpha-1-like [K16197]
ywhaz (103472446): 14-3-3 protein beta/alpha-B-like [K16197]
103478834: 14-3-3 protein zeta/delta-like [K16197]
spry2 (103476047): protein sprouty homolog 2 [K17383]
cnksr2a (103456747): connector enhancer of kinase suppressor of Ras 2 [K17536]
103470921: connector enhancer of kinase suppressor of Ras 2 [K17536]
103475861: connector enhancer of kinase suppressor of Ras 2 [K17536]
strn3 (103458103): striatin 1/3/4 [K17608]
103472140: striatin 1/3/4 [K17608]
strn4 (103474614): striatin 1/3/4 [K17608]
103477273: striatin 1/3/4 [K17608]
ksr2 (103469869): kinase suppressor of Ras 2 isoform X1 [K18529; EC 2.7.11.1]
rreb1a (103456966): ras-responsive element-binding protein 1 [K20210]
103457567: prospero homeobox protein 1 [K20211]
prox1a (103473252): prospero homeobox protein 1a [K20211]
prox3 (103480736): prospero homeobox 3 isoform X1 [K20211]
dusp10 (103457405): dual specificity protein phosphatase 10 [K20216; EC 3.1.3.16, 3.1.3.48]
ipo7 (103462460): importin-7 [K20223]
cica (103472962): protein capicua homolog isoform X1 [K20225]
cicb (103477942): protein capicua homolog [K20225]
dok2 (103460567): docking protein 2 [K20234]
103457267: sterile alpha motif domain-containing protein 10/12 [K28209]
samd10b (103467488): sterile alpha motif domain-containing protein 10/12 [K28209]
samd10a (103467729): sterile alpha motif domain-containing protein 10/12 [K28209]
samd12 (103472882): sterile alpha motif domain-containing protein 10/12 [K28209]

This pathway is MAPK signaling pathway - fly - Poecilia reticulata (guppy).
KEGG pathway pret04013
Class: Environmental Information Processing > Signal transduction
